Organism: endosymbiont of Galathealinum brachiosum. Proteins placed by automatic annotation (unreviewed entries).

Other members. Genes: DIZ80_17210 (A0A370D8S3)

Pathway: nitrate reduction (assimilation) (nitrogen metabolism) in endosymbiont of Galathealinum brachiosum.
